Hopanoid biosynthesis in Streptomyces sioyaensis

Class: Secondary metabolite biosynthesis. Proteins placed by automatic annotation (unreviewed entries).

Other members. Genes: shc (EST54_26595, A0A4Q1QKK8)
